S-adenosyl-L-methionine biosynthesis in Candidatus Manganitrophus noduliformans

Class: Amino-acid biosynthesis. Proteins placed by automatic annotation (unreviewed entries).

Sub-pathway: S-adenosyl-L-methionine from L-methionine
Step 1 of 1: methionine adenosyltransferase (EC 2.5.1.6). Genes: metK (MNODULE_12785, A0A7X6DQX2)
  L-methionine + ATP + H2O = S-adenosyl-L-methionine + phosphate + diphosphate [RHEA:21080]
